Glycogen biosynthesis in Punctularia strigosozonata HHB-11173 SS5

Class: Glycan biosynthesis. Proteins placed by automatic annotation (unreviewed entries).

Member: glycogen(starch) synthase (EC 2.4.1.11). Genes: PUNSTDRAFT_55501 (R7S2M9)
  [(1->4)-alpha-D-glucosyl](n) + UDP-alpha-D-glucose = [(1->4)-alpha-D-glucosyl](n+1) + UDP + H(+) [RHEA:18549]
